AGORA2 Bacteroides neonati MS4: Folate metabolism
Organism: Bacteroides neonati MS4
25 reactions and 21 genes.

1. 4-amino-4-deoxychorismate synthase (ADCS), EC 2.6.1.85
   chorismate + L-glutamine => 4-amino-4-deoxychorismate + L-glutamate  (cytosol)
   Genes: TY03_RS11655 or TY03_RS11655 or TY03_RS12250
   MetaNetX MNXR30623

2. 4-aminobenzoate synthase (ADCL), EC 4.1.3.38
   4-amino-4-deoxychorismate => 4-Aminobenzoate + H+ + Pyruvate  (cytosol)
   Genes: TY03_RS12255
   MetaNetX MNXR467

3. dihydropteroate synthase (DHPS), EC 2.5.1.15
   2-Amino-4-hydroxy-6-hydroxymethyl-7,8-dihydropteridine + 4-Aminobenzoate => Dihydropteroate + H2O  (cytosol)
   Genes: TY03_RS12875
   MetaNetX MNXR1587

4. dihydrofolate synthase (DHFS), EC 6.3.2.12
   ATP + Dihydropteroate + L-glutamate => ADP + 7,8-Dihydrofolate + H+ + phosphate  (cytosol)
   Genes: TY03_RS17785 and TY03_RS17785
   MetaNetX MNXR32670

5. dihydrofolate reductase (DHFOR2), EC 1.5.1.3
   7,8-Dihydrofolate + NADP+ <=> Folate + NADPH  (cytosol)
   Genes: TY03_RS14500 or TY03_RS04255
   MetaNetX MNXR2269

6. Dihydrofolate Reductase (DHFR), EC 1.5.1.3
   7,8-Dihydrofolate + H+ + NADPH <=> NADP+ + 5,6,7,8-Tetrahydrofolate  (cytosol)
   Genes: TY03_RS14500 or TY03_RS04255
   Rhea 15012; KEGG R00939; MetaNetX MNXR97401

7. TetrahydrofolateL-glutamate gamma-ligase (ADP-forming) (FPGS_tm), EC 6.3.2.17
   ATP + L-glutamate + 5,6,7,8-Tetrahydrofolate => ADP + H+ + phosphate + Tetrahydrofolyl-[Glu](2)  (cytosol)
   Genes: TY03_RS17785 and TY03_RS17785
   MetaNetX MNXR82872

8. Formate-Tetrahydrofolate Ligase (FTHFL), EC 6.3.2.17
   ATP + Formate + 5,6,7,8-Tetrahydrofolate => 10-Formyltetrahydrofolate + ADP + phosphate  (cytosol)
   Genes: TY03_RS10575
   MetaNetX MNXR2319

9. Folylpolyglutamate Synthetase (10Fthf) (FPGS7), EC 6.3.2.17
   10-Formyltetrahydrofolate + ATP + 4 L-glutamate => 10-formyltetrahydrofolate-[Glu](5) + ADP + 3 H2O + H+ + phosphate  (cytosol)
   Genes: TY03_RS17785 and TY03_RS17785
   MetaNetX MNXR81305

10. formyltetrahydrofolate deformylase (FTHFD), EC 3.5.1.10
   10-Formyltetrahydrofolate + H2O => Formate + H+ + 5,6,7,8-Tetrahydrofolate  (cytosol)
   Genes: TY03_RS17660
   MetaNetX MNXR2317

11. Glutamate formiminotransferase (EC 2.1.2.5) @ Glutamate formyltransferase (GLUFORT)
   5-Formiminotetrahydrofolate + L-glutamate <=> N-Formimidoyl-L-glutamate + H+ + 5,6,7,8-Tetrahydrofolate  (cytosol)
   Genes: TY03_RS02090
   MetaNetX MNXR32839

12. Methenyltetrahydrofolate Cyclohydrolase (MTHFC), EC 3.5.4.9
   H2O + 5,10-Methenyltetrahydrofolate <=> 10-Formyltetrahydrofolate + H+  (cytosol)
   Genes: TY03_RS10575 or (TY03_RS19430 and TY03_RS19430)
   Rhea 23703; KEGG R01655; MetaNetX MNXR101748

13. dihydropteroate synthase (FOLD3), EC 2.5.1.15
   2-Amino-4-hydroxy-6-hydroxymethyl-7,8-dihydropteridine diphosphate + 4-Aminobenzoate => Dihydropteroate + Diphosphate  (cytosol)
   Genes: TY03_RS12875
   MetaNetX MNXR69004

14. alkaline phosphatase (Dihydroneopterin) (AKP1), EC 3.1.3.1
   7,8-dihydroneopterin 3-triphosphate(4-) + 3 H2O => Dihydroneopterin + 2 H+ + 3 phosphate  (cytosol)
   Genes: TY03_RS06590 or TY03_RS05695 or TY03_RS12925
   MetaNetX MNXR603

15. dihydroneopterin aldolase (DHNPA), EC 4.1.2.25
   Dihydroneopterin => 2-Amino-4-hydroxy-6-hydroxymethyl-7,8-dihydropteridine + glycolaldehyde  (cytosol)
   Genes: TY03_RS14070
   MetaNetX MNXR1567

16. 2-amino-4-hydroxy-6-hydroxymethyldihydropteridine diphosphokinase (HPPK), EC 2.7.6.3
   2-Amino-4-hydroxy-6-hydroxymethyl-7,8-dihydropteridine + ATP => 2-Amino-4-hydroxy-6-hydroxymethyl-7,8-dihydropteridine diphosphate + AMP + H+  (cytosol)
   Genes: TY03_RS00345
   MetaNetX MNXR55638

17. Meso-diaminopimelate D-dehydrogenase (DAPMDH), EC 1.4.1.16
   meso-2,6-Diaminoheptanedioate + H2O + NADP+ <=> H+ + L-2-Amino-6-oxopimelate + NADPH + Ammonium  (cytosol)
   Genes: TY03_RS14900
   MetaNetX MNXR93769

18. Formiminotetrahydrofolate Cyclodeaminase (Ec 4.3.1.4) (FORTHFC), EC 3.2.1.18
   5-Formiminotetrahydrofolate + 2 H+ <=> 5,10-Methenyltetrahydrofolate + Ammonium  (cytosol)
   Genes: TY03_RS02100
   MetaNetX MNXR82885

19. Methylenetetrahydrofolate Dehydrogenase (NADP) (MTHFD), EC 1.5.1.5
   5,10-Methylenetetrahydrofolate + NADP+ <=> 5,10-Methenyltetrahydrofolate + NADPH  (cytosol)
   Genes: TY03_RS19430 and TY03_RS19430
   Rhea 22815; KEGG R01220; MetaNetX MNXR101749

20. 5-Formethyltetrahydrofolate Cyclo-Ligase (FTHFCL), EC 6.3.3.2
   5-formyltetrahydrofolate(2-) + ATP => ADP + 5,10-Methenyltetrahydrofolate + phosphate  (cytosol)
   Genes: TY03_RS06965
   Rhea 10491; KEGG R02301; MetaNetX MNXR99668

21. methylenetetrahydrofolate reductase NADPH2 (METFR), EC 1.5.1.20
   5-Methyltetrahydrofolate + NADP+ <=> 2 H+ + 5,10-Methylenetetrahydrofolate + NADPH  (cytosol)
   Genes: TY03_RS20750
   MetaNetX MNXR3645

22. GTP 7, 8-8, 9-Dihydrolase (r0120), EC 3.5.4.16
   GTP + H2O => Formamidopyrimidine nucleoside triphosphate  (cytosol)
   Genes: TY03_RS20630
   MetaNetX MNXR2834

23. Formamidopyrimidine Nucleoside Triphosphate 7, 8-8, 9-Dihydrolase (r0775), EC 3.5.4.16
   Formamidopyrimidine nucleoside triphosphate + H2O => 2,5-Diaminopyrimidine nucleoside triphosphate + Formate + H+  (cytosol)
   Genes: TY03_RS20630
   MetaNetX MNXR85297

24. GTP 7, 8-8, 9-Dihydrolase (r0777), EC 3.5.4.16
   2,5-Diaminopyrimidine nucleoside triphosphate => 2,5-Diamino-6-(5-triphosphoryl-3,4-trihydroxy-2-oxopentyl)- amino-4-oxopyrimidine  (cytosol)
   Genes: TY03_RS20630
   MetaNetX MNXR74388

25. 2-Amino-4-Hydroxy-6- (Erythro-1, 2, 3-Trihydroxypropyl) Dihydropteridine Triphosphate 7, 8-8, 9-Dihydrolase (r0708), EC 3.5.4.16
   7,8-dihydroneopterin 3-triphosphate(4-) + H2O => 2,5-Diamino-6-(5-triphosphoryl-3,4-trihydroxy-2-oxopentyl)- amino-4-oxopyrimidine  (cytosol)
   Genes: TY03_RS20630
   MetaNetX MNXR74304

Genes: TY03_RS12255, TY03_RS11655, TY03_RS12250, TY03_RS06590, TY03_RS05695, TY03_RS12925, TY03_RS14900, TY03_RS14500, TY03_RS04255, TY03_RS17785, TY03_RS14070, TY03_RS12875, TY03_RS02100, TY03_RS06965, TY03_RS17660, TY03_RS10575, TY03_RS02090, TY03_RS00345, TY03_RS20750, TY03_RS19430, TY03_RS20630